L-phenylalanine degradation in Tichodroma muraria

Class: Amino-acid degradation. Proteins placed by automatic annotation (unreviewed entries).

Sub-pathway: acetoacetate and fumarate from L-phenylalanine
Step 1 of 6: phenylalanine 4-monooxygenase (EC 1.14.16.1). Genes: Pah (TICMUR_R00728, A0A850Z1K3)
  (6R)-L-erythro-5,6,7,8-tetrahydrobiopterin + L-phenylalanine + O2 = (4aS,6R)-4a-hydroxy-L-erythro-5,6,7,8-tetrahydrobiopterin + L-tyrosine [RHEA:20273]
Step 2 of 6: tyrosine transaminase (EC 2.6.1.5); aromatic-amino-acid transaminase (EC 2.6.1.57). Genes: Tat (TICMUR_R02813, A0A850YM58)
  L-tyrosine + 2-oxoglutarate = 3-(4-hydroxyphenyl)pyruvate + L-glutamate [RHEA:15093]
Step 4 of 6: homogentisate 1,2-dioxygenase (EC 1.13.11.5). Genes: Hgd (TICMUR_R08261, A0A850ZAZ4)
  homogentisate + O2 = 4-maleylacetoacetate + H(+) [RHEA:15449]
Step 6 of 6: fumarylacetoacetase (EC 3.7.1.2). Genes: Fah (TICMUR_R01878, A0A850ZC34)
  4-fumarylacetoacetate + H2O = acetoacetate + fumarate + H(+) [RHEA:10244]
